MapMan bin: Photosynthesis > photophosphorylation > chlororespiration > NADH dehydrogenase-like (NDH) complex > subcomplex B > component PnsB1/NDF1
Species: Solanum lycopersicum
Database: MapMan bin assignment (MapMan store resource 539)
Identifier: 1.1.8.1.3.1
Parent bin: Photosynthesis > photophosphorylation > chlororespiration > NADH dehydrogenase-like (NDH) complex > subcomplex B

Genes assigned to this bin (1):
- LOC101247416 (photosynthetic NDH subunit of subcomplex B 1, chloroplastic)
